MapMan bin: nucleotide metabolism > deoxynucleotide metabolism > dUTP diphosphatase
Species: Physcomitrium patens
Database: MapMan bin assignment (MapMan 3, cosmoss V1.6)
Identifier: 23.5.5
Parent bin: nucleotide metabolism > deoxynucleotide metabolism

Genes assigned to this bin (2):
- Pp1s4_450V6.1
- Pp1s4_450V6.2
